Complex: Predicted complex CLIC3-PAN2-PAN3
Organism: Homo sapiens
Complex Portal accession: CPX-16191

Components:
- CLIC3 (Chloride intracellular channel protein 3, UniProt O95833)
- PAN2 (PAN2-PAN3 deadenylation complex catalytic subunit PAN2, UniProt Q504Q3)
- PAN3 (PAN2-PAN3 deadenylation complex subunit PAN3, UniProt Q58A45)

hu.MAP: huMAP3_09764.1
Evidence: machine learning method evidence used in automatic assertion (ECO:0008004)